# Pyruvate metabolism - Halobacterium litoreum
KEGG pathway hlu00620
Organism: Halobacterium litoreum (Prokaryotes > Archaea > Methanobacteriota > Halobacterium)
The steps and any description are KEGG's general ones. This genome's genes are matched to them by orthology.
Class: Metabolism > Carbohydrate metabolism

Pyruvate oxidation, pyruvate => acetyl-CoA (module M00307, complete in this genome)
(1) Pyruvate + Thiamin diphosphate => 2-(alpha-Hydroxyethyl)thiamine diphosphate. Pyruvate + Thiamin diphosphate <=> 2-(alpha-Hydroxyethyl)thiamine diphosphate + CO2 (R00014, EC 1.2.4.1). Catalysed by pyruvate dehydrogenase E1 component subunit alpha: pdhA (LT972_01775), pdhA (LT972_13430); pyruvate dehydrogenase E1 component subunit beta: LT972_13435.
(2) 2-(alpha-Hydroxyethyl)thiamine diphosphate + Enzyme N6-(lipoyl)lysine <=> [Dihydrolipoyllysine-residue acetyltransferase] S-acetyldihydrolipoyllysine + Thiamin diphosphate (R03270, EC 1.2.4.1). Catalysed by pyruvate dehydrogenase E1 component subunit alpha: pdhA; pyruvate dehydrogenase E1 component subunit beta: LT972_13435.
(3) [Dihydrolipoyllysine-residue acetyltransferase] S-acetyldihydrolipoyllysine <=> Acetyl-CoA + Enzyme N6-(dihydrolipoyl)lysine. Acetyl-CoA + Enzyme N6-(dihydrolipoyl)lysine <=> CoA + [Dihydrolipoyllysine-residue acetyltransferase] S-acetyldihydrolipoyllysine (R02569, EC 2.3.1.12). Catalysed by pyruvate dehydrogenase E2 component (dihydrolipoyllysine-residue acetyltransferase): LT972_13440.
- Alternative to steps 1-3: Pyruvate => Acetyl-CoA. Pyruvate + CoA + NAD+ <=> Acetyl-CoA + CO2 + NADH + H+ (R00209, EC 1.2.1.104). Catalysed by pyruvate dehydrogenase E1 component subunit alpha: pdhA; pyruvate dehydrogenase E1 component subunit beta: LT972_13435; dihydrolipoyl dehydrogenase: lpdA (LT972_12110), lpdA (LT972_13445); pyruvate dehydrogenase E2 component (dihydrolipoyllysine-residue acetyltransferase): LT972_13440. Alternatively: 2 Reduced ferredoxin + Acetyl-CoA + CO2 + 2 H+ <=> 2 Oxidized ferredoxin + Pyruvate + CoA (R01196, EC 1.2.7.1, 1.2.7.11). Catalysed by pyruvate ferredoxin oxidoreductase alpha subunit: LT972_04735; pyruvate ferredoxin oxidoreductase beta subunit: LT972_04740; 2-oxoglutarate/2-oxoacid ferredoxin oxidoreductase subunit alpha: LT972_10435; 2-oxoglutarate/2-oxoacid ferredoxin oxidoreductase subunit beta: LT972_10440.
(4) Enzyme N6-(dihydrolipoyl)lysine <=> Enzyme N6-(lipoyl)lysine. Enzyme N6-(dihydrolipoyl)lysine + NAD+ <=> Enzyme N6-(lipoyl)lysine + NADH + H+ (R07618, EC 1.8.1.4). Catalysed by dihydrolipoyl dehydrogenase: lpdA.

CAM (Crassulacean acid metabolism), dark (module M00168, complete in this genome)
(1) Phosphoenolpyruvate + CO2 => Oxaloacetate. Orthophosphate + Oxaloacetate <=> H2O + Phosphoenolpyruvate + CO2 (R00345, EC 4.1.1.31). Catalysed by phosphoenolpyruvate carboxylase: LT972_08730.
(2) Oxaloacetate <=> (S)-Malate. (S)-Malate + NAD+ <=> Oxaloacetate + NADH + H+ (R00342, EC 1.1.1.37). Catalysed by malate dehydrogenase: mdh (LT972_14560).

Further reactions
- (S)-Malate <=> Pyruvate + CO2. (S)-Malate + NADP+ <=> Pyruvate + CO2 + NADPH + H+ (R00216, EC 1.1.1.40). Catalysed by malate dehydrogenase (oxaloacetate-decarboxylating)(NADP+): LT972_03340.
- Pyruvate <=> Phosphoenolpyruvate. ATP + Pyruvate + H2O <=> AMP + Phosphoenolpyruvate + Orthophosphate (R00199, EC 2.7.9.2). Catalysed by pyruvate, water dikinase: ppsA (LT972_11130).
- Phosphoenolpyruvate => Pyruvate. ATP + Pyruvate <=> ADP + Phosphoenolpyruvate (R00200, EC 2.7.1.40). Catalysed by pyruvate kinase: pyk (LT972_11170).
- Acetyl phosphate => Acetate. Acetyl phosphate + H2O <=> Acetate + Orthophosphate (R00317, EC 3.6.1.7). Catalysed by acylphosphatase: LT972_05600.
- Acetate <=> Acetyl-CoA. ATP + Acetate + CoA <=> ADP + Acetyl-CoA + Orthophosphate (R00229, EC 6.2.1.13). Catalysed by acetate---CoA ligase (ADP-forming): LT972_07665.
- Acetate <=> Acetyl adenylate. ATP + Acetate <=> Diphosphate + Acetyl adenylate (R00316, EC 6.2.1.1). Catalysed by acetyl-CoA synthetase: acs (LT972_07295), acs (LT972_07305), acs (LT972_09350), LT972_10385, LT972_12220.
- Acetyl adenylate <=> Acetyl-CoA. Acetyl adenylate + CoA <=> AMP + Acetyl-CoA (R00236, EC 6.2.1.1). Catalysed by acetyl-CoA synthetase: acs, LT972_10385, LT972_12220.
- Acetyl-CoA => Acetoacetyl-CoA. 2 Acetyl-CoA <=> CoA + Acetoacetyl-CoA (R00238, EC 2.3.1.9). Catalysed by acetyl-CoA C-acetyltransferase: LT972_04880, LT972_07730, LT972_08930, LT972_09240.
- Acetyl-CoA => Malonyl-CoA. ATP + Acetyl-CoA + HCO3- <=> ADP + Orthophosphate + Malonyl-CoA (R00742, EC 6.4.1.2). Catalysed by acetyl-CoA/propionyl-CoA/long-chain acyl-CoA carboxylase, biotin carboxylase, biotin carboxyl carrier protein: LT972_03630.
- Acetyl-CoA => alpha-Isopropylmalate. alpha-Isopropylmalate + CoA <=> Acetyl-CoA + 3-Methyl-2-oxobutanoic acid + H2O (R01213, EC 2.3.3.13). Catalysed by 2-isopropylmalate synthase: LT972_02535.
- Phosphoenolpyruvate => Pyruvate. Nucleoside triphosphate + Pyruvate <=> NDP + Phosphoenolpyruvate (R02320, EC 2.7.1.40). Catalysed by pyruvate kinase: pyk.
- (S)-Malate <=> Fumarate. (S)-Malate <=> Fumarate + H2O (R01082, EC 4.2.1.2). Catalysed by fumarate hydratase, class II: LT972_06225.
- Acetaldehyde <=> Acetate. Acetaldehyde + NAD+ + H2O <=> Acetate + NADH + H+ (R00710, EC 1.2.1.3). Catalysed by aldehyde dehydrogenase (NAD+): LT972_08460, LT972_13285.
- (R)-S-Lactoylglutathione <=> Methylglyoxal. (R)-S-Lactoylglutathione <=> Glutathione + Methylglyoxal (R02530, EC 4.4.1.5). Catalysed by lactoylglutathione lyase: LT972_06375.

Modules complete in this genome
- CAM (Crassulacean acid metabolism), dark (M00168)
- Pyruvate oxidation, pyruvate => acetyl-CoA (M00307)
